Pathway: Virion - Hepatitis viruses - Merops nubicus (carmine bee-eater)
KEGG pathway mnb03272
Organism: Merops nubicus (carmine bee-eater) (Eukaryotes > Animals > Birds > other Telluraves)
Derived from the reference map by orthology, which does not show that the pathway is active here.
Class: Genetic Information Processing > Information processing in viruses

Genes
* SLC10A1 (103773177): LOW QUALITY PROTEIN: sodium/bile acid cotransporter [K14341]
* EGFR (103773796): epidermal growth factor receptor [K04361; EC 2.7.10.1]
* SCARB1 (103778012): scavenger receptor class B member 1 [K13885]
* CD81 (103773617): CD81 antigen [K06508]
* CLDN14 (103769136): claudin-14 [K06087]
* CLDN11 (103770479): claudin-11 [K06087]
* CLDN20 (103771130): claudin-20 [K06087]
* 103772749: claudin-22-like [K06087]
* 103773129: claudin-8-like [K06087]
* 103773130: claudin-8-like [K06087]
* CLDN34 (103774538): claudin-3 [K06087]
* CLDN18 (103775523): claudin-18 isoform X1 [K06087]
* CLDN12 (103775586): claudin-12 [K06087]
* CLDN1 (103776136): claudin-1 [K06087]
* 103776160: claudin-16-like [K06087]
* 103778475: claudin-15-like [K06087]
* 103778942: claudin-4-like [K06087]
* CLDN2 (103779843): LOW QUALITY PROTEIN: claudin-2 [K06087]
* CLDN10 (103780370): claudin-10 [K06087]
* CLDN16 (103781173): claudin-16 [K06087]
* CD9 (103774774): CD9 antigen [K06460]
* LAMP1 (103777534): lysosome-associated membrane glycoprotein 1 [K06528]
* LAMP2 (103781099): lysosome-associated membrane glycoprotein 2 [K06528]
* DPP4 (103776870): dipeptidyl peptidase 4 [K01278; EC 3.4.14.5]
* PDCD6IP (103779961): programmed cell death 6-interacting protein [K12200]
* IST1 (103778682): IST1 homolog [K19476]
* CHMP1B (103769284): charged multivesicular body protein 1b [K12197]
* CHMP1A (103769502): charged multivesicular body protein 1a [K12197]
* CHMP4B (103778333): charged multivesicular body protein 4b [K12194]
* CHMP7 (103779365): charged multivesicular body protein 7 [K15053]
* VPS4B (103776288): vacuolar protein sorting-associated protein 4B [K12196]
* EPCAM (103773265): epithelial cell adhesion molecule [K06737]
* TSG101 (103773913): tumor susceptibility gene 101 protein [K12183]
